# Biotin metabolism - Leptidea sinapis (Wood White)
KEGG pathway lsin00780
Organism: Leptidea sinapis (Wood White) (Eukaryotes > Animals > Insects > Lepidoptera)
Projected from a reference pathway through KEGG orthologs, so not all of it need apply to this organism.
Class: Metabolism > Metabolism of cofactors and vitamins

[Reactions]
  Malonyl-[acp] methyl ester => 3-Ketoglutaryl-[acp] methyl ester. Malonyl-[acp] methyl ester + Malonyl-[acyl-carrier protein] <=> 3-Ketoglutaryl-[acp] methyl ester + CO2 + Acyl-carrier protein (R10115, EC 2.3.1.179). Catalysed by 3-oxoacyl-[acyl-carrier-protein] synthase II: 126969073.
  Glutaryl-[acp] methyl ester => 3-Ketopimeloyl-[acp] methyl ester. Glutaryl-[acp] methyl ester + Malonyl-[acyl-carrier protein] <=> 3-Ketopimeloyl-[acp] methyl ester + CO2 + Acyl-carrier protein (R10119, EC 2.3.1.179). Catalysed by 3-oxoacyl-[acyl-carrier-protein] synthase II: 126969073.
  Biotin => Biotinyl-5'-AMP. ATP + Biotin <=> Diphosphate + Biotinyl-5'-AMP (R01074, EC 6.3.4.10, 6.3.4.11, 6.3.4.15, 6.3.4.9). Catalysed by biotin---protein ligase: Hcs (126970506).
  Biotinyl-5'-AMP => Holo-[carboxylase]. Biotinyl-5'-AMP + Apo-[carboxylase] <=> AMP + Holo-[carboxylase] (R05145, EC 6.3.4.10, 6.3.4.11, 6.3.4.15, 6.3.4.9). Catalysed by biotin---protein ligase: Hcs.
